Organism: Cardamine hirsuta
Source: MapMan bin assignment (PLAZA 5.0)

Decarboxylase (4):
CARHR057910, CARHR195890, CARHR093100, CARHR144620

MapMan bin: Amino acid metabolism > biosynthesis > glutamate family > glutamate-derived amino acids > gamma-aminobutyrate (GABA)
Identifier: 4.1.1.1.3
Parent bin: Amino acid metabolism > biosynthesis > glutamate family > glutamate-derived amino acids
Child terms with annotated genes: Amino acid metabolism > biosynthesis > glutamate family > glutamate-derived amino acids > gamma-aminobutyrate (GABA) > glutamate decarboxylase (4)
